One subsystem of EMBL GEMs Streptomyces prasinopilosus NRRL B 2711, a genome-scale metabolic model of Streptomyces prasinopilosus NRRL B 2711: 6 reactions and 2 genes.
The model file names no subsystems; reactions are grouped by the subsystem or pathway that their identifiers have in BiGG, VMH, KEGG or MetaCyc, so a group may be only a fragment of its pathway.

- H2O + Xylan (4 backbone units, 1 glcur side chain) <=> D-Glucuronate + Xylotetraose in the cytosol. Alpha-glucuronidase, de-branching xylan, no gene assigned.
- 3 H2O + Xylotetraose <=> 4 D-Xylose in the cytosol. Exo-xylosidase, encoded by WP_055694741.1.
- 2 H2O + Xylotriose <=> 3 D-Xylose in the cytosol. Exo-xylosidase, encoded by WP_055694741.1.
- H2O + Xylobiose <=> 2 D-Xylose in the cytosol. Exo-xylosidase, encoded by WP_055694741.1.
- H2O + Xylan (12 backbone units, 3 glcur side chain) => Xylan (4 backbone units, 1 glcur side chain) + Xylan (8 backbone units, 2 glcur side chain) in the extracellular space. Xylanase (endo-acting) (extracellular), encoded by WP_055695541.1.
- H2O + Xylan (8 backbone units, 2 glcur side chain) => 2 Xylan (4 backbone units, 1 glcur side chain) in the extracellular space. Xylanase (endo-acting) (extracellular), encoded by WP_055695541.1.

Subsystem: Xylan Metabolism